# Sphingolipid metabolism - Halobacillus naozhouensis
KEGG pathway hnz00600
Organism: Halobacillus naozhouensis (Prokaryotes > Bacteria > Bacilli > Halobacillus)
Genes are placed on KEGG's reference pathway by orthology. The organism may not use every step.
Class: Metabolism > Lipid metabolism

[Reactions]
Digalactosylceramide => Galactosylceramide. Digalactosylceramide + H2O <=> Galactosylceramide + D-Galactose (R04019, EC 3.2.1.22). Catalysed by alpha-galactosidase: P9989_16155.
alpha-D-Galactosyl-(1->4)-beta-D-galactosyl-(1->4)-beta-D-glucosyl-(1<->1)-ceramide => Lactosylceramide. alpha-D-Galactosyl-(1->4)-beta-D-galactosyl-(1->4)-beta-D-glucosyl-(1<->1)-ceramide + H2O <=> D-Galactose + Lactosylceramide (R03618, EC 3.2.1.22). Catalysed by alpha-galactosidase: P9989_16155.
